Lipids in endosymbiont of Ridgeia piscesae
Subsystem of EMBL GEMs endosymbiont of Ridgeia piscesae, a genome-scale metabolic model of endosymbiont of Ridgeia piscesae. It holds 4 reactions.
The model file names no subsystems; reactions are grouped by the subsystem or pathway that their identifiers have in BiGG, VMH, KEGG or MetaCyc, so a group may be only a fragment of its pathway.

1. Acetyl CoA C acyltransferase  decanoyl CoA, EC 2.3.1.16
   Acetyl-CoA + Decanoyl CoA <=> 3-Oxododecanoyl-CoA + CoA  (cytosol)

2. Acetyl CoA C acyltransferase  dodecanoyl CoA
   Acetyl-CoA + Dodecanoyl CoA n C120CoA <=> 3-Oxotetradecanoyl-CoA + CoA  (cytosol)

3. Acyl CoA dehydrogenase  decanoyl CoA, EC 1.1.1, 1.3.99.3
   NAD+ + Decanoyl CoA <=> Trans-Dec-2-enoyl-CoA + H+ + NADH  (cytosol)

4. Acyl CoA dehydrogenase  dodecanoyl CoA
   NAD+ + Dodecanoyl CoA n C120CoA <=> H+ + NADH + Trans Dodec 2 enoyl CoA  (cytosol)